Lipid IV(A) biosynthesis in Desulfomicrobium norvegicum

Class: Glycolipid biosynthesis. Proteins placed by automatic annotation (unreviewed entries).

Sub-pathway: lipid IV(A) from (3R)-3-hydroxytetradecanoyl-[acyl-carrier-protein] and UDP-N-acetyl-alpha-D-glucosamine
Step 1 of 6: acyl-[acyl-carrier-protein]--UDP-N-acetylglucosamine O-acyltransferase (EC 2.3.1.129). Genes: lpxA (SAMN05421830_11079, A0A8G2C4F7)
  a (3R)-hydroxyacyl-[ACP] + UDP-N-acetyl-alpha-D-glucosamine = a UDP-3-O-[(3R)-3-hydroxyacyl]-N-acetyl-alpha-D-glucosamine + holo-[ACP] [RHEA:67812]
Step 2 of 6: UDP-3-O-acyl-N-acetylglucosamine deacetylase (EC 3.5.1.108). Genes: SAMN05421830_103202 (A0A8G2C1R9)
  a UDP-3-O-[(3R)-3-hydroxyacyl]-N-acetyl-alpha-D-glucosamine + H2O = a UDP-3-O-[(3R)-3-hydroxyacyl]-alpha-D-glucosamine + acetate [RHEA:67816]
Step 6 of 6: tetraacyldisaccharide 4'-kinase (EC 2.7.1.130). Genes: lpxK (SAMN05421830_102195, A0A8G2F3J5)
  a lipid A disaccharide + ATP = a lipid IVA + ADP + H(+) [RHEA:67840]
